RNA polymerase - Yokenella regensburgei
KEGG pathway yre03020
Organism: Yokenella regensburgei (Prokaryotes > Bacteria > Enterobacteria > Yokenella)
Derived from the reference map by orthology, which does not show that the pathway is active here.
Class: Genetic Information Processing > Transcription

Genes
  rpoB (HEC60_19070): DNA-directed RNA polymerase subunit beta [K03043; EC 2.7.7.6]
  rpoC (HEC60_19075): DNA-directed RNA polymerase subunit beta' [K03046; EC 2.7.7.6]
  rpoA (HEC60_15960): DNA-directed RNA polymerase subunit alpha [K03040; EC 2.7.7.6]
  rpoZ (HEC60_17490): DNA-directed RNA polymerase subunit omega [K03060; EC 2.7.7.6]
